Ribosome - Ralstonia pickettii DTP0602
KEGG pathway rpj03010
Organism: Ralstonia pickettii DTP0602 (Prokaryotes > Bacteria > Betaproteobacteria > Ralstonia)
The steps and any description are KEGG's general ones. This genome's genes are matched to them by orthology.
Class: Genetic Information Processing > Translation

Genes:
  N234_04035: 30S ribosomal protein S1 [K02945]
  N234_11460: 30S ribosomal protein S2 [K02967]
  N234_19500: 30S ribosomal protein S3 [K02982]
  N234_19405: 30S ribosomal protein S4 [K02986]
  N234_19445: 30S ribosomal protein S5 [K02988]
  N234_13240: 30S ribosomal protein S6 [K02990]
  N234_19555: 30S ribosomal protein S7 [K02992]
  N234_19460: 30S ribosomal protein S8 [K02994]
  N234_02330: 30S ribosomal protein S9 [K02996]
  rpsJ (N234_19540): 30S ribosomal protein S10 [K02946]
  N234_19410: 30S ribosomal protein S11 [K02948]
  N234_19560: 30S ribosomal protein S12 [K02950]
  N234_19415: 30S ribosomal protein S13 [K02952]
  N234_19465: 30S ribosomal protein S14 [K02954]
  N234_04900: 30S ribosomal protein S15 [K02956]
  N234_04170: 30S ribosomal protein S16 [K02959]
  N234_19485: 30S ribosomal protein S17 [K02961]
  N234_13230: 30S ribosomal protein S18 [K02963]
  rpsS (N234_19510): 30S ribosomal protein S19 [K02965]
  N234_17480: 30S ribosomal protein S20 [K02968]
  N234_14770: 30S ribosomal protein S21 [K02970]
  N234_15450: 30S ribosomal protein S21 [K02970]
  N234_19590: 50S ribosomal protein L1 [K02863]
  N234_19515: 50S ribosomal protein L2 [K02886]
  N234_19530: 50S ribosomal protein L3 [K02906]
  rplD (N234_19525): 50S ribosomal protein L4 [K02926]
  N234_19470: 50S ribosomal protein L5 [K02931]
  N234_19455: 50S ribosomal protein L6 [K02933]
  rplL (N234_19580): 50S ribosomal protein L7/L12 [K02935]
  N234_13225: 50S ribosomal protein L9 [K02939]
  N234_19585: 50S ribosomal protein L10 [K02864]
  N234_19595: 50S ribosomal protein L11 [K02867]
  N234_02325: 50S ribosomal protein L13 [K02871]
  N234_19480: 50S ribosomal protein L14 [K02874]
  N234_19435: 50S ribosomal protein L15 [K02876]
  N234_19495: 50S ribosomal protein L16 [K02878]
  N234_19395: 50S ribosomal protein L17 [K02879]
  N234_19450: 50S ribosomal protein L18 [K02881]
  N234_04185: 50S ribosomal protein L19 [K02884]
  rplT (N234_06670): 50S ribosomal protein L20 [K02887]
  rplU (N234_18340): 50S ribosomal protein L21 [K02888]
  N234_19505: 50S ribosomal protein L22 [K02890]
  N234_19520: 50S ribosomal protein L23 [K02892]
  rplX (N234_19475): 50S ribosomal protein L24 [K02895]
  N234_01730: 50S ribosomal protein L25 [K02897]
  rpmA (N234_18335): 50S ribosomal protein L27 [K02899]
  N234_17320: 50S ribosomal protein L28 [K02902]
  N234_19490: 50S ribosomal protein L29 [K02904]
  N234_19440: 50S ribosomal protein L30 [K02907]
  rpmE2 (N234_13835): 50S ribosomal protein L31 [K02909]
  rpmF (N234_14625): 50S ribosomal protein L32 [K02911]
  rpmG (N234_17325): 50S ribosomal protein L33 [K02913]
  rpmH (N234_20935): 50S ribosomal protein L34 [K02914]
  N234_06665: 50S ribosomal protein L35 [K02916]
  N234_19420: 50S ribosomal protein L36 [K02919]
  N234_10785: 16S ribosomal RNA [K01977]
  N234_35595: 16S ribosomal RNA [K01977]
  N234_19655: 16S ribosomal RNA [K01977]
  N234_24680: 16S ribosomal RNA [K01977]
  N234_18635: 16S ribosomal RNA [K01977]
  N234_21700: 16S ribosomal RNA [K01977]
  N234_10780: 23S ribosomal RNA [K01980]
  N234_18620: 23S ribosomal RNA [K01980]
  N234_19640: 23S ribosomal RNA [K01980]
  N234_35600: 23S ribosomal RNA [K01980]
  N234_21715: 23S ribosomal RNA [K01980]
  N234_24695: 23S ribosomal RNA [K01980]
  N234_18615: 5S ribosomal RNA [K01985]
  N234_35605: 5S ribosomal RNA [K01985]
  N234_21720: 5S ribosomal RNA [K01985]
  N234_19635: 5S ribosomal RNA [K01985]
  N234_24700: 5S ribosomal RNA [K01985]
  N234_10775: 5S ribosomal RNA [K01985]
